Ubiquinone and other terpenoid-quinone biosynthesis - Spirosoma sp. KCTC 42546
KEGG pathway spik00130
Organism: Spirosoma sp. KCTC 42546 (Prokaryotes > Bacteria > Bacteroidota > Spirosoma)
Genes are placed on KEGG's reference pathway by orthology. The organism may not use every step.
Only part of this genome's gene assignments is listed here.
Class: Metabolism > Metabolism of cofactors and vitamins

[Menaquinone biosynthesis, chorismate (+ polyprenyl-PP) => menaquinol (module M00116, partly present)]
Step 1: Chorismate <=> Isochorismate (R01717, EC 5.4.4.2). Catalysed by isochorismate synthase: EXU85_22200.
Step 2: Isochorismate => 2-Succinyl-5-enolpyruvyl-6-hydroxy-3-cyclohexene-1-carboxylate. Isochorismate + 2-Oxoglutarate <=> 2-Succinyl-5-enolpyruvyl-6-hydroxy-3-cyclohexene-1-carboxylate + CO2 (R08165, EC 2.2.1.9). Catalysed by 2-succinyl-5-enolpyruvyl-6-hydroxy-3-cyclohexene-1-carboxylate synthase: menD (EXU85_16930).
Step 3: 2-Succinyl-5-enolpyruvyl-6-hydroxy-3-cyclohexene-1-carboxylate => (1R,6R)-6-Hydroxy-2-succinylcyclohexa-2,4-diene-1-carboxylate. Reaction R08166.
Step 4: (1R,6R)-6-Hydroxy-2-succinylcyclohexa-2,4-diene-1-carboxylate => 2-Succinylbenzoate. 2-Succinylbenzoate + H2O <=> (1R,6R)-6-Hydroxy-2-succinylcyclohexa-2,4-diene-1-carboxylate (R04031, EC 4.2.1.113). Catalysed by o-succinylbenzoate synthase: EXU85_16025.
Step 5: 2-Succinylbenzoate => 2-Succinylbenzoyl-CoA. ATP + 2-Succinylbenzoate + CoA <=> AMP + Diphosphate + 2-Succinylbenzoyl-CoA (R04030, EC 6.2.1.26). Catalysed by o-succinylbenzoate---CoA ligase: EXU85_17905.
Step 6: 2-Succinylbenzoyl-CoA <=> 1,4-Dihydroxy-2-naphthoyl-CoA. 2-Succinylbenzoyl-CoA <=> 1,4-Dihydroxy-2-naphthoyl-CoA + H2O (R07263, EC 4.1.3.36). Catalysed by naphthoate synthase: menB (EXU85_17890).
Step 7: 1,4-Dihydroxy-2-naphthoyl-CoA => 1,4-Dihydroxy-2-naphthoate. 1,4-Dihydroxy-2-naphthoyl-CoA + H2O <=> 1,4-Dihydroxy-2-naphthoate + CoA (R07262, EC 3.1.2.28). Catalysed by 1,4-dihydroxy-2-naphthoyl-CoA hydrolase: EXU85_20110.
Step 8: 1,4-Dihydroxy-2-naphthoate + all-trans-Polyprenyl diphosphate => Demethylmenaquinol. all-trans-Polyprenyl diphosphate + 1,4-Dihydroxy-2-naphthoate <=> Demethylmenaquinol + Diphosphate + CO2 (R10757, EC 2.5.1.74). Catalysed by 1,4-dihydroxy-2-naphthoate polyprenyltransferase: EXU85_30450.
Step 9: Demethylmenaquinol => Menaquinol. Demethylmenaquinol + S-Adenosyl-L-methionine <=> Menaquinol + S-Adenosyl-L-homocysteine (R09736, EC 2.1.1.163). Catalysed by demethylmenaquinone methyltransferase / 2-methoxy-6-polyprenyl-1,4-benzoquinol methylase: ubiE (EXU85_03885).

[Further reactions]
2-Methoxy-6-all-trans-polyprenyl-1,4-benzoquinol => 5-Methoxy-2-methyl-3-(all-trans-polyprenyl)benzene-1,4-diol. S-Adenosyl-L-methionine + 2-Methoxy-6-all-trans-polyprenyl-1,4-benzoquinol <=> S-Adenosyl-L-homocysteine + 5-Methoxy-2-methyl-3-(all-trans-polyprenyl)benzene-1,4-diol (R09737, EC 2.1.1.201). Catalysed by demethylmenaquinone methyltransferase / 2-methoxy-6-polyprenyl-1,4-benzoquinol methylase: ubiE.
Phylloquinone => Phylloquinol. Phylloquinone + NADH + H+ <=> Phylloquinol + NAD+ (R03816, EC 1.6.5.2). Catalysed by NAD(P)H dehydrogenase (quinone): EXU85_09030, EXU85_29150.
Menaquinone => Menaquinol. Menaquinone + H+ + NADH <=> Menaquinol + NAD+ (R02964, EC 1.6.5.2). Catalysed by NAD(P)H dehydrogenase (quinone): EXU85_09030, EXU85_29150.
3-(4-Hydroxyphenyl)pyruvate => Homogentisate. 3-(4-Hydroxyphenyl)pyruvate + Oxygen <=> Homogentisate + CO2 (R02521, EC 1.13.11.27). Catalysed by 4-hydroxyphenylpyruvate dioxygenase: hppD (EXU85_06380).
2-Polyprenyl-6-methoxy-1,4-benzoquinone + S-Adenosyl-L-methionine <=> 2-Polyprenyl-3-methyl-6-methoxy-1,4-benzoquinone + S-Adenosyl-L-homocysteine (R08774). Catalysed by demethylmenaquinone methyltransferase / 2-methoxy-6-polyprenyl-1,4-benzoquinol methylase: ubiE.
